One subsystem of Gut microbiome atlas model msp_0503, a genome-scale metabolic model of Coraliomargarita sp. CAG:312 (metagenomic species pangenome msp_0503): 7 reactions.
The model file names no subsystems; reactions are grouped by the subsystem or pathway that their identifiers have in BiGG, VMH, KEGG or MetaCyc, so a group may be only a fragment of its pathway.

1. 4-Hydroxy-4-carboxymethyl-2-oxoglutarate pyruvate-lyase, EC 4.1.3.17
   4-Carboxy-4-hydroxy-2-oxoadipate -> Pyruvate + Oxaloacetate  (cytosol)

2. 4-Hydroxy-4-methyl-2-oxoglutarate pyruvate-lyase, EC 4.1.3.17
   2 Pyruvate -> Parapyruvate  (cytosol)

3. 4-hydroxybenzoate,NADPH:oxygen oxidoreductase (1-hydroxylating,, EC 1.14.13.64
   NADPH + O2 + 2 H+ + 4-Hydroxybenzoate -> H2O + NADP + CO2 + Quinol  (cytosol)

4. 2-hydroxymuconic semi-aldehyde, EC 3.7.1.9
   H2O + 2-Hydroxymuconic semialdehyde -> Formate + H+ + Oxopent-4-enoate  (cytosol)

5. Glutaconyl-1-CoA carboxy-lyase, EC 4.1.1.70
   H+ + Glutaconyl-1-CoA -> CO2 + Crotonyl-CoA  (cytosol)

6. 2-Carboxy-2,5-dihydro-5-oxofuran-2-acetate lyase (decyclizing), EC 5.5.1.2
   4-Carboxymuconolactone <-> H+ + 3-Carboxy-cis,cis-muconate  (cytosol)

7. 4-Carboxymuconolactone carboxy-lyase, EC 4.1.1.44
   H+ + 4-Carboxymuconolactone <-> CO2 + 3-oxoadipate-enol-lactone  (cytosol)

Subsystem: Benzoate degradation